Gut microbiome atlas model msp_1999: Reactions with no subsystem (part 1 of 2)
Organism: unclassified ML615J-28 Tenericutes (metagenomic species pangenome msp_1999)
393 reactions.

1. Triphosphate phosphohydrolase (rxn00106), EC 3.6.1.25, 3.6.1.1
   Phosphate + PPi -> H2O + Triphosphate  (cytosol)

2. adenylate kinase (Inorganic triphosphate) (rxn10052), EC 2.7.4.3
   AMP + H+ + Triphosphate <-> ADP + PPi  (cytosol)

3. Adenosine 3',5'-bisphosphate 3'(2')-phosphohydrolase (rxn00137), EC 3.1.3.7
   H2O + Adenosine 3-5-bisphosphate -> Phosphate + AMP + H+  (cytosol)

4. trans-1,2-dihydrobenzene-1,2-diol:NADP+ oxidoreductase (rxn00585), EC 1.3.1.20
   NADP + trans-1,2-Dihydrobenzene-1,2-diol -> NADPH + H+ + Catechol  (cytosol)

5. Glycerophosphodiester glycerophosphohydrolase (rxn00622), EC 3.1.4.46
   H2O + Glycerophosphodiester -> Alcohol + Glycerol-3-phosphate  (cytosol)

6. G3POA_BS (rxn05269), EC 2.3.1.15
   Glycerol-3-phosphate + 0.1 Palmitoyl-CoA + 0.03 strcoa + 0.03 Myristoyl-CoA + 0.07 fa11coa + 0.17 fa12coa + 0.01 fa1coa + 0.2 fa3coa + 0.34 fa4coa + 0.05 fa6coa <-> CoA + 0.01 1ag3p_BS  (cytosol)

7. glycerol-3-phosphate O-acyltransferase (rxn10410), EC 2.3.1.15
   Glycerol-3-phosphate + 0.1 Palmitoyl-CoA + 0.03 strcoa + 0.03 Myristoyl-CoA + 0.07 Iso-C17:0 CoA + 0.17 Anteiso-C17:0 CoA + 0.01 Iso-C14:0 CoA + 0.2 Iso-C15:0 CoA + 0.34 Anteiso-C15:0 CoA + 0.05 Iso-C16:0 CoA <-> CoA + 0.01 1ag3p_BS  (cytosol)

8. glycerol-3-phosphate acyltransferase (C12:0) (rxn08546), EC 2.3.1.15
   Glycerol-3-phosphate + Dodecanoyl-ACP -> ACP + 1-dodecanoyl-sn-glycerol 3-phosphate  (cytosol)

9. 1-tetradec-7-enoyl-sn-glycerol 3-phosphate O-acyltransferase (n-C14:1) (rxn08085), EC 2.3.1.51
   Tetradecenoyl-ACP + 1-tetradec-7-enoyl-sn-glycerol 3-phosphate <-> ACP + 1,2-ditetradec-7-enoyl-sn-glycerol 3-phosphate  (cytosol)

10. 1-octadec-7-enoyl-sn-glycerol 3-phosphate O-acyltransferase (n-C18:1) (rxn08089), EC 2.3.1.51
   Octadecenoyl-ACP + 1-octadec-11-enoyl-sn-glycerol 3-phosphate <-> ACP + 1,2-dioctadec-11-enoyl-sn-glycerol 3-phosphate  (cytosol)

11. glycerol-3-phosphate acyltransferase (C14:1) (rxn08548), EC 2.3.1.15
   Glycerol-3-phosphate + Tetradecenoyl-ACP <-> ACP + 1-tetradec-7-enoyl-sn-glycerol 3-phosphate  (cytosol)

12. glycerol-3-phosphate acyltransferase (C18:1) (rxn08552), EC 2.3.1.15
   Glycerol-3-phosphate + Octadecenoyl-ACP <-> ACP + 1-octadec-11-enoyl-sn-glycerol 3-phosphate  (cytosol)

13. Lysophospholipase L1 (2-acylglycerophosphotidate, n-C18:1) (periplasm) (rxn08802), EC 3.1.1.5
   H2O + 1-octadec-11-enoyl-sn-glycerol 3-phosphate -> H+ + Glycerol-3-phosphate + octadecenoate  (cytosol)

14. glycerol-3-phosphate acyltransferase (C14:0) (rxn08547), EC 2.3.1.15
   Glycerol-3-phosphate + Myristoyl-ACP -> ACP + 1-tetradecanoyl-sn-glycerol 3-phosphate  (cytosol)

15. 1-tetradecanoyl-sn-glycerol 3-phosphate O-acyltransferase (n-C14:0) (rxn08084), EC 2.3.1.51
   Myristoyl-ACP + 1-tetradecanoyl-sn-glycerol 3-phosphate -> ACP + 1,2-ditetradecanoyl-sn-glycerol 3-phosphate  (cytosol)

16. CDP-diacylglycerol synthetase (n-C14:0) (rxn08307), EC 2.7.7.41
   CTP + 1,2-ditetradecanoyl-sn-glycerol 3-phosphate <-> PPi + CDP-1,2-ditetradecanoylglycerol  (cytosol)

17. Phosphatidylglycerol synthase (n-C14:0) (rxn09109), EC 2.7.8.5
   Glycerol-3-phosphate + CDP-1,2-ditetradecanoylglycerol <-> CMP + Phosphatidylglycerophosphate ditetradecanoyl  (cytosol)

18. phosphatidylglycerol phosphate phosphatase (n-C14:0) (rxn09102), EC 3.1.3.27
   H2O + Phosphatidylglycerophosphate ditetradecanoyl -> Phosphate + H+ + Phosphatidylglycerol ditetradecanoyl  (cytosol)

19. Lysophospholipase L1 (2-acylglycerophosphotidate, n-C14:0) (periplasm) (rxn08797), EC 3.1.1.5
   H2O + 1-tetradecanoyl-sn-glycerol 3-phosphate -> H+ + Glycerol-3-phosphate + Myristic acid  (cytosol)

20. glycerol-3-phosphate acyltransferase (C16:0) (rxn08549), EC 2.3.1.15
   Glycerol-3-phosphate + Palmitoyl-ACP -> ACP + 1-hexadecanoyl-sn-glycerol 3-phosphate  (cytosol)

21. 1-hexadecanoyl-sn-glycerol 3-phosphate O-acyltransferase (n-C16:0) (rxn08086), EC 2.3.1.51
   Palmitoyl-ACP + 1-hexadecanoyl-sn-glycerol 3-phosphate -> ACP + 1,2-dihexadecanoyl-sn-glycerol 3-phosphate  (cytosol)

22. CDP-diacylglycerol synthetase (n-C16:0) (rxn08309), EC 2.7.7.41
   CTP + 1,2-dihexadecanoyl-sn-glycerol 3-phosphate <-> PPi + CDP-1,2-dihexadecanoylglycerol  (cytosol)

23. Phosphatidylglycerol synthase (n-C16:0) (rxn09111), EC 2.7.8.5
   Glycerol-3-phosphate + CDP-1,2-dihexadecanoylglycerol -> CMP + Phosphatidylglycerophosphate dihexadecanoyl  (cytosol)

24. phosphatidylglycerol phosphate phosphatase (n-C16:0) (rxn09104), EC 3.1.3.27
   H2O + Phosphatidylglycerophosphate dihexadecanoyl -> Phosphate + H+ + Phosphatidylglycerol dihexadecanoyl  (cytosol)

25. Lysophospholipase L1 (2-acylglycerophosphotidate, n-C16:0) (periplasm) (rxn08799), EC 3.1.1.5
   H2O + 1-hexadecanoyl-sn-glycerol 3-phosphate -> H+ + Glycerol-3-phosphate + Palmitate  (cytosol)

26. glycerol-3-phosphate acyltransferase (C16:1) (rxn08550), EC 2.3.1.15
   Glycerol-3-phosphate + Hexadecenoyl-ACP -> ACP + 1-hexadec-9-enoyl-sn-glycerol 3-phosphate  (cytosol)

27. 1-hexadec-7-enoyl-sn-glycerol 3-phosphate O-acyltransferase (n-C16:1) (rxn08087), EC 2.3.1.51
   Hexadecenoyl-ACP + 1-hexadec-9-enoyl-sn-glycerol 3-phosphate -> ACP + 1,2-dihexadec-9-enoyl-sn-glycerol 3-phosphate  (cytosol)

28. CDP-diacylglycerol synthetase (n-C16:1) (rxn08310), EC 2.7.7.41
   CTP + 1,2-dihexadec-9-enoyl-sn-glycerol 3-phosphate <-> PPi + CDP-1,2-dihexadec-9-enoylglycerol  (cytosol)

29. Phosphatidylglycerol synthase (n-C16:1) (rxn09112), EC 2.7.8.5
   Glycerol-3-phosphate + CDP-1,2-dihexadec-9-enoylglycerol <-> CMP + Phosphatidylglycerophosphate dihexadec-9-enoyl  (cytosol)

30. phosphatidylglycerol phosphate phosphatase (n-C16:1) (rxn09105), EC 3.1.3.27
   H2O + Phosphatidylglycerophosphate dihexadec-9-enoyl -> Phosphate + H+ + Phosphatidylglycerol dihexadec-9-enoyl  (cytosol)

31. Lysophospholipase L1 (2-acylglycerophosphotidate, n-C16:1) (periplasm) (rxn08800), EC 3.1.1.5
   H2O + 1-hexadec-9-enoyl-sn-glycerol 3-phosphate -> H+ + Glycerol-3-phosphate + hexadecenoate  (cytosol)

32. glycerol-3-phosphate acyltransferase (C18:0) (rxn08551), EC 2.3.1.15
   Glycerol-3-phosphate + Octadecanoyl-ACP -> ACP + 1-octadecanoyl-sn-glycerol 3-phosphate  (cytosol)

33. 1-octadecanoyl-sn-glycerol 3-phosphate O-acyltransferase (n-C18:0) (rxn08088), EC 2.3.1.51
   Octadecanoyl-ACP + 1-octadecanoyl-sn-glycerol 3-phosphate -> ACP + 1,2-dioctadecanoyl-sn-glycerol 3-phosphate  (cytosol)

34. CDP-diacylglycerol synthetase (n-C18:0) (rxn08311), EC 2.7.7.41
   CTP + 1,2-dioctadecanoyl-sn-glycerol 3-phosphate <-> PPi + CDP-1,2-dioctadecanoylglycerol  (cytosol)

35. Phosphatidylglycerol synthase (n-C18:0) (rxn09113), EC 2.7.8.5
   Glycerol-3-phosphate + CDP-1,2-dioctadecanoylglycerol <-> CMP + Phosphatidylglycerophosphate dioctadecanoyl  (cytosol)

36. phosphatidylglycerol phosphate phosphatase (n-C18:0) (rxn09106), EC 3.1.3.27
   H2O + Phosphatidylglycerophosphate dioctadecanoyl -> Phosphate + H+ + Phosphatidylglycerol dioctadecanoyl  (cytosol)

37. Lysophospholipase L1 (2-acylglycerophosphotidate, n-C18:0) (periplasm) (rxn08801), EC 3.1.1.5
   H2O + 1-octadecanoyl-sn-glycerol 3-phosphate -> H+ + Glycerol-3-phosphate + ocdca  (cytosol)

38. Phosphatidylglycerol synthase (n-C12:0) (rxn09108), EC 2.7.8.5
   Glycerol-3-phosphate + CDP-1,2-didodecanoylglycerol <-> CMP + Phosphatidylglycerophosphate didodecanoyl  (cytosol)

39. phosphatidylglycerol phosphate phosphatase (n-C14:0) (rxn09101), EC 3.1.3.27
   H2O + Phosphatidylglycerophosphate didodecanoyl -> Phosphate + H+ + Phosphatidylglycerol didodecanoyl  (cytosol)

40. Phosphatidylglycerol synthase (n-C14:1) (rxn09110), EC 2.7.8.5
   Glycerol-3-phosphate + CDP-1,2-ditetradec-7-enoylglycerol <-> CMP + Phosphatidylglycerophosphate ditetradec-7-enoyl  (cytosol)

41. phosphatidylglycerol phosphate phosphatase (n-C14:1) (rxn09103), EC 3.1.3.27
   H2O + Phosphatidylglycerophosphate ditetradec-7-enoyl -> Phosphate + H+ + Phosphatidylglycerol ditetradec-7-enoyl  (cytosol)

42. Phosphatidylglycerol synthase (n-C18:1) (rxn09114), EC 2.7.8.5
   Glycerol-3-phosphate + CDP-1,2-dioctadec-11-enoylglycerol <-> CMP + Phosphatidylglycerophosphate dioctadec-11-enoyl  (cytosol)

43. phosphatidylglycerol phosphate phosphatase (n-C18:1) (rxn09107), EC 3.1.3.27
   H2O + Phosphatidylglycerophosphate dioctadec-11-enoyl -> Phosphate + H+ + Phosphatidylglycerol dioctadec-11-enoyl  (cytosol)

44. palmitoyl-glycerol-3-phosphate O-acyltransferase (rxn10202), EC 2.3.1.15
   Glycerol-3-phosphate + Palmitoyl-CoA -> CoA + 1-hexadecanoyl-sn-glycerol 3-phosphate  (cytosol)

45. palmitoyl-1-acylglycerol-3-phosphate O-acyltransferase (rxn10211), EC 2.3.1.51
   Palmitoyl-CoA + 1-hexadecanoyl-sn-glycerol 3-phosphate -> CoA + 1,2-dihexadecanoyl-sn-glycerol 3-phosphate  (cytosol)

46. myristoyl-glycerol-3-phosphate O-acyltransferase (rxn10203), EC 2.3.1.15
   Glycerol-3-phosphate + Myristoyl-CoA -> CoA + 1-tetradecanoyl-sn-glycerol 3-phosphate  (cytosol)

47. myristoyl-1-acylglycerol-3-phosphate O-acyltransferase (rxn10212), EC 2.3.1.51
   Myristoyl-CoA + 1-tetradecanoyl-sn-glycerol 3-phosphate -> CoA + 1,2-ditetradecanoyl-sn-glycerol 3-phosphate  (cytosol)

48. isoheptadecanoyl-glycerol-3-phosphate O-acyltransferase (rxn10205), EC 2.3.1.15
   Glycerol-3-phosphate + fa11coa -> CoA + 1-isoheptadecanoyl-sn-glycerol 3-phosphate  (cytosol)

49. isoheptadecanoyl-1-acylglycerol-3-phosphate O-acyltransferase (rxn10214), EC 2.3.1.51
   fa11coa + 1-isoheptadecanoyl-sn-glycerol 3-phosphate -> CoA + 1,2-diisoheptadecanoyl-sn-glycerol 3-phosphate  (cytosol)

50. isoheptadecanoyl-phosphatidate cytidylyltransferase (rxn10220), EC 2.7.7.41
   CTP + 1,2-diisoheptadecanoyl-sn-glycerol 3-phosphate <-> PPi + CDP-1,2-diisoheptadecanoylglycerol  (cytosol)

51. isoheptadecanoyl-CDPdiacylglycerol:sn-glycerol-3-phosphate 3-phosphatidyltransferase (rxn10259), EC 2.7.8.5
   Glycerol-3-phosphate + CDP-1,2-diisoheptadecanoylglycerol -> CMP + Diisoheptadecanoylphosphatidylglycerophosphate  (cytosol)

52. isoheptadecanoyl-Phosphatidylglycerophosphate phosphohydrolase (rxn10265), EC 3.1.3.27
   H2O + Diisoheptadecanoylphosphatidylglycerophosphate -> Phosphate + H+ + Diisoheptadecanoylphosphatidylglycerol  (cytosol)

53. anteisoheptadecanoyl-glycerol-3-phosphate O-acyltransferase (rxn10206), EC 2.3.1.15
   Glycerol-3-phosphate + fa12coa -> CoA + 1-anteisoheptadecanoyl-sn-glycerol 3-phosphate  (cytosol)

54. anteisoheptadecanoyl-1-acylglycerol-3-phosphate O-acyltransferase (rxn10215), EC 2.3.1.51
   fa12coa + 1-anteisoheptadecanoyl-sn-glycerol 3-phosphate -> CoA + 1,2-dianteisoheptadecanoyl-sn-glycerol 3-phosphate  (cytosol)

55. anteisoheptadecanoyl-phosphatidate cytidylyltransferase (rxn10221), EC 2.7.7.41
   CTP + 1,2-dianteisoheptadecanoyl-sn-glycerol 3-phosphate <-> PPi + CDP-1,2-dianteisoheptadecanoylglycerol  (cytosol)

56. anteisoheptadecanoyl-CDPdiacylglycerol:sn-glycerol-3-phosphate 3-phosphatidyltransferase (rxn10260), EC 2.7.8.5
   Glycerol-3-phosphate + CDP-1,2-dianteisoheptadecanoylglycerol -> CMP + Dianteisoheptadecanoylphosphatidylglycerophosphate  (cytosol)

57. anteisoheptadecanoyl-Phosphatidylglycerophosphate phosphohydrolase (rxn10266), EC 3.1.3.27
   H2O + Dianteisoheptadecanoylphosphatidylglycerophosphate -> Phosphate + H+ + Dianteisoheptadecanoylphosphatidylglycerol  (cytosol)

58. isotetradecanoyl-glycerol-3-phosphate O-acyltransferase (rxn10207), EC 2.3.1.15
   Glycerol-3-phosphate + fa1coa -> CoA + 1-isotetradecanoyl-sn-glycerol 3-phosphate  (cytosol)

59. isotetradecanoyl-1-acylglycerol-3-phosphate O-acyltransferase (rxn10216), EC 2.3.1.51
   fa1coa + 1-isotetradecanoyl-sn-glycerol 3-phosphate -> CoA + 1,2-diisotetradecanoyl-sn-glycerol 3-phosphate  (cytosol)

60. isotetradecanoyl-phosphatidate cytidylyltransferase (rxn10222), EC 2.7.7.41
   CTP + 1,2-diisotetradecanoyl-sn-glycerol 3-phosphate <-> PPi + CDP-1,2-diisotetradecanoylglycerol  (cytosol)

61. isotetradecanoyl-CDPdiacylglycerol:sn-glycerol-3-phosphate 3-phosphatidyltransferase (rxn10261), EC 2.7.8.5
   Glycerol-3-phosphate + CDP-1,2-diisotetradecanoylglycerol -> CMP + Diisotetradecanoylphosphatidylglycerophosphate  (cytosol)

62. isotetradecanoyl-Phosphatidylglycerophosphate phosphohydrolase (rxn10267), EC 3.1.3.27
   H2O + Diisotetradecanoylphosphatidylglycerophosphate -> Phosphate + H+ + Diisotetradecanoylphosphatidylglycerol  (cytosol)

63. isopentadecanoyl-glycerol-3-phosphate O-acyltransferase (rxn10208), EC 2.3.1.15
   Glycerol-3-phosphate + fa3coa -> CoA + 1-isopentadecanoyl-sn-glycerol 3-phosphate  (cytosol)

64. isopentadecanoyl-1-acylglycerol-3-phosphate O-acyltransferase (rxn10217), EC 2.3.1.51
   fa3coa + 1-isopentadecanoyl-sn-glycerol 3-phosphate -> CoA + 1,2-diisopentadecanoyl-sn-glycerol 3-phosphate  (cytosol)

65. isopentadecanoyl-phosphatidate cytidylyltransferase (rxn10223), EC 2.7.7.41
   CTP + 1,2-diisopentadecanoyl-sn-glycerol 3-phosphate <-> PPi + CDP-1,2-diisopentadecanoylglycerol  (cytosol)

66. isopentadecanoyl-CDPdiacylglycerol:sn-glycerol-3-phosphate 3-phosphatidyltransferase (rxn10262), EC 2.7.8.5
   Glycerol-3-phosphate + CDP-1,2-diisopentadecanoylglycerol -> CMP + Diisopentadecanoylphosphatidylglycerophosphate  (cytosol)

67. isopentadecanoyl-Phosphatidylglycerophosphate phosphohydrolase (rxn10268), EC 3.1.3.27
   H2O + Diisopentadecanoylphosphatidylglycerophosphate -> Phosphate + H+ + Diisopentadecanoylphosphatidylglycerol  (cytosol)

68. anteisopentadecanoyl-glycerol-3-phosphate O-acyltransferase (rxn10209), EC 2.3.1.15
   Glycerol-3-phosphate + fa4coa -> CoA + 1-anteisopentadecanoyl-sn-glycerol 3-phosphate  (cytosol)

69. anteisopentadecanoyl-1-acylglycerol-3-phosphate O-acyltransferase (rxn10218), EC 2.3.1.51
   fa4coa + 1-anteisopentadecanoyl-sn-glycerol 3-phosphate -> CoA + 1,2-dianteisopentadecanoyl-sn-glycerol 3-phosphate  (cytosol)

70. anteisopentadecanoyl-phosphatidate cytidylyltransferase (rxn10224), EC 2.7.7.41
   CTP + 1,2-dianteisopentadecanoyl-sn-glycerol 3-phosphate <-> PPi + CDP-1,2-dianteisopentadecanoylglycerol  (cytosol)

71. anteisopentadecanoyl-CDPdiacylglycerol:sn-glycerol-3-phosphate 3-phosphatidyltransferase (rxn10263), EC 2.7.8.5
   Glycerol-3-phosphate + CDP-1,2-dianteisopentadecanoylglycerol -> CMP + Dianteisopentadecanoylphosphatidylglycerophosphate  (cytosol)

72. anteisopentadecanoyl-Phosphatidylglycerophosphate phosphohydrolase (rxn10269), EC 3.1.3.27
   H2O + Dianteisopentadecanoylphosphatidylglycerophosphate -> Phosphate + H+ + Dianteisopentadecanoylphosphatidylglycerol  (cytosol)

73. isohexadecanoyl-glycerol-3-phosphate O-acyltransferase (rxn10210), EC 2.3.1.15
   Glycerol-3-phosphate + fa6coa -> CoA + 1-isohexadecanoyl-sn-glycerol 3-phosphate  (cytosol)

74. isohexadecanoyl-1-acylglycerol-3-phosphate O-acyltransferase (rxn10219), EC 2.3.1.51
   fa6coa + 1-isohexadecanoyl-sn-glycerol 3-phosphate -> CoA + 1,2-diisohexadecanoyl-sn-glycerol 3-phosphate  (cytosol)

75. isohexadecanoyl-phosphatidate cytidylyltransferase (rxn10225), EC 2.7.7.41
   CTP + 1,2-diisohexadecanoyl-sn-glycerol 3-phosphate <-> PPi + CDP-1,2-diisohexadecanoylglycerol  (cytosol)

76. isohexadecanoyl-CDPdiacylglycerol:sn-glycerol-3-phosphate 3-phosphatidyltransferase (rxn10264), EC 2.7.8.5
   Glycerol-3-phosphate + CDP-1,2-diisohexadecanoylglycerol -> CMP + Diisohexadecanoylphosphatidylglycerophosphate  (cytosol)

77. isohexadecanoyl-Phosphatidylglycerophosphate phosphohydrolase (rxn10270), EC 3.1.3.27
   H2O + Diisohexadecanoylphosphatidylglycerophosphate -> Phosphate + H+ + Diisohexadecanoylphosphatidylglycerol  (cytosol)

78. fatty-acid-CoA ligase (octadecanoate transport via vectoral Co-A coupling) (rxn08454), EC 6.2.1.3
   ATP + CoA + H+ + ocdca -> PPi + AMP + strcoa  (cytosol)

79. stearoyl-1-acylglycerol-3-phosphate O-acyltransferase (rxn10213), EC 2.3.1.51
   strcoa + 1-octadecanoyl-sn-glycerol 3-phosphate -> CoA + 1,2-dioctadecanoyl-sn-glycerol 3-phosphate  (cytosol)

80. fatty-acid-CoA ligase (hexadecenoate transport via vectoral Co-A coupling) (rxn08453), EC 6.2.1.3
   ATP + CoA + H+ + hexadecenoate -> PPi + AMP + Hexadecenoyl-CoA  (cytosol)

81. fatty-acid-CoA ligase (octadecenoate transport via vectoral Co-A coupling) (rxn08455), EC 6.2.1.3
   ATP + CoA + H+ + octadecenoate -> PPi + AMP + Octadecenoyl-CoA  (cytosol)

82. Lysophospholipase L1 (2-acylglycerophosphotidate, n-C14:1) (periplasm) (rxn08798), EC 3.1.1.5
   H2O + 1-tetradec-7-enoyl-sn-glycerol 3-phosphate -> H+ + Glycerol-3-phosphate + tetradecenoate  (cytosol)

83. fatty-acid-CoA ligase (tetradecenoate transport via vectoral Co-A coupling) (rxn08451), EC 6.2.1.3
   ATP + CoA + H+ + tetradecenoate -> PPi + AMP + Tetradecenoyl-CoA  (cytosol)

84. CDP-diacylglycerol synthetase (n-C18:1) (rxn08312), EC 2.7.7.41
   CTP + 1,2-dioctadec-11-enoyl-sn-glycerol 3-phosphate <-> PPi + CDP-1,2-dioctadec-11-enoylglycerol  (cytosol)

85. CDP-diacylglycerol synthetase (n-C14:1) (rxn08308), EC 2.7.7.41
   CTP + 1,2-ditetradec-7-enoyl-sn-glycerol 3-phosphate <-> PPi + CDP-1,2-ditetradec-7-enoylglycerol  (cytosol)

86. 1-tetradecanoyl-sn-glycerol 3-phosphate O-acyltransferase (n-C12:0) (rxn08083), EC 2.3.1.51
   Dodecanoyl-ACP + 1-dodecanoyl-sn-glycerol 3-phosphate -> ACP + 1,2-didodecanoyl-sn-glycerol 3-phosphate  (cytosol)

87. CDP-diacylglycerol synthetase (n-C12:0) (rxn08306), EC 2.7.7.41
   CTP + 1,2-didodecanoyl-sn-glycerol 3-phosphate <-> PPi + CDP-1,2-didodecanoylglycerol  (cytosol)

88. Lysophospholipase L1 (2-acylglycerophosphotidate, n-C12:0) (periplasm) (rxn08796), EC 3.1.1.5
   H2O + 1-dodecanoyl-sn-glycerol 3-phosphate -> H+ + Glycerol-3-phosphate + ddca  (cytosol)

89. fatty-acid-CoA ligase (dodecanoate transport via vectoral Co-A coupling) (rxn08449), EC 6.2.1.3
   ATP + CoA + H+ + ddca -> PPi + AMP + Lauroyl-CoA  (cytosol)

90. Glycerone phosphate phosphohydrolase (alkaline optimum) (rxn00743), EC 3.1.3.1
   H2O + Glycerone-phosphate -> Phosphate + H+ + Glycerone  (cytosol)

91. sn-Glycero-3-phospho-1-inositol glycerophosphohydrolase (rxn00889), EC 3.1.4.44, 3.1.4.46
   H2O + sn-glycero-3-Phospho-1-inositol -> Glycerol-3-phosphate + L-Inositol  (cytosol)

92. Cystathionine L-homocysteine-lyase (deaminating) (rxn00950), EC 4.4.1.8
   H2O + Cystathionine <-> NH3 + Pyruvate + Homocysteine  (cytosol)

93. L-2,4-Diaminobutanoate:pyruvate aminotransferase (rxn01645), EC 2.6.1.46
   Pyruvate + L-2,4-Diaminobutyrate <-> L-Alanine + L-Aspartate4-semialdehyde  (cytosol)

94. N-Acetylmuramoyl-Ala amidohydrolase (rxn02875), EC 3.5.1.28
   H2O + N-Acetylmuramoyl-Ala <-> L-Alanine + N-Acetyl-D-muramoate  (cytosol)

95. N-Acetylmuramoyl-Ala amidohydrolase (rxn14346), EC 3.5.1.28
   H2O + N-Acetylmuramoyl-Ala <-> L-Alanine + N-Acetylmuramate  (cytosol)

96. Biomass_Bacteria
   54.613 H2O + 59.98 ATP + 0.001787 NAD + 4.5e-05 NADH + 0.000335 NADPH + 0.000112 NADP + 0.000168 CoA + 0.01128 NH3 + 0.000223 FAD + 0.000223 Pyridoxal phosphate + 0.000223 S-Adenosyl-L-methionine + 0.000279 Acetyl-CoA + 0.2557 L-Glutamate + 0.000223 Heme + 0.003008 Mn2+ + 0.5953 Glycine + 0.003008 Zn2+ + 0.4991 L-Alanine + 0.2091 GTP + 0.3334 L-Lysine + 0.2342 L-Aspartate + 0.000223 GSH + 0.00376 Sulfate + 0.2874 L-Arginine + 0.1298 CTP + 0.2557 L-Glutamine + 0.2097 L-Serine + 0.000223 TPP + 0.003008 Cu2+ + 0.1493 L-Methionine + 0.1401 UTP + 0.004512 Ca2+ + 0.05523 L-Tryptophan + 0.18 L-Phenylalanine + 0.134 L-Tyrosine + 3.1e-05 Malonyl-CoA + 9.8e-05 Succinyl-CoA + 0.08899 L-Cysteine + 0.000223 Tetrahydrofolate + 0.004512 Cl- + 0.4378 L-Leucine + 0.02481 dATP + 0.03327 Putrescine + 0.0921 L-Histidine + 0.000223 5-10-Methylenetetrahydrofolate + 0.2148 L-Proline + 0.2342 L-Asparagine + 0.003008 Co2+ + 0.4119 L-Valine + 0.2465 L-Threonine + 0.000223 10-Formyltetrahydrofolate + 0.000223 Chorismate + 0.000223 Riboflavin + 0.02561 dGTP + 0.007519 Mg + 0.006744 Spermidine + 0.2823 L-Isoleucine + 0.000223 5-Methyltetrahydrofolate + 0.02561 dCTP + 0.02481 TTP + 0.000223 Siroheme + 5.5e-05 Bactoprenyl diphosphate + 0.006767 Fe2+ + 0.006767 fe3 + 0.001345 two linked disacharide tripeptide murein units (uncrosslinked, middle of chain) + 0.000605 two disacharide linked murein units, tripeptide crosslinked tetrapeptide (A2pm->D-ala) (middle of chain) + 0.005381 two linked disacharide tetrapeptide murein units (uncrosslinked, middle of chain) + 0.005448 two disacharide linked murein units, tetrapeptide corsslinked tetrapeptide (A2pm->D-ala) (middle of chain) + 0.000673 three disacharide linked murein units (tetrapeptide crosslinked tetrapeptide (A2pm->D-ala) & tetrapeptide corsslinked tetrapeptide (A2pm->D-ala)) (middle of chain) -> 59.81 ADP + 58.8062 Phosphate + 0.7498 PPi + 59.81 H+ + Biomass  (cytosol)

97. (2S)-2-{[1-(R)-carboxyethyl]amino}pentanoate dehydrogenase (NAD+, (rxn02650), EC 1.5.1.28
   NADH + Pyruvate + H+ + L-Norvaline -> H2O + NAD + (2S)-2-{[1-(R)-Carboxyethyl]amino}pentanoate  (cytosol)

98. rxn05938, EC 1.2.7.1
   CoA + Pyruvate + Oxidizedferredoxin -> CO2 + Acetyl-CoA + H+ + Reducedferredoxin  (cytosol)

99. Acetyl-CoA:maltose O-acetyltransferase (rxn01133), EC 2.3.1.79
   Acetyl-CoA + Maltose -> CoA + Acetyl-maltose  (cytosol)

100. Acetyl-CoA:kanamycin-B N6'-acetyltransferase (rxn01379), EC 2.3.1.82
   Acetyl-CoA + Bekanamycin -> CoA + H+ + N6'-Acetylkanamycin-B  (cytosol)

101. dTDP-4-acetamido-4,6-dideoxy-D-glucose:2-oxoglutarate (rxn01998), EC 2.6.1.33
   CoA + 2-Oxoglutarate + H+ + dTDP-4-acetamido-4,6-dideoxy-D-glucose <-> Acetyl-CoA + L-Glutamate + dTDP-4-oxo-6-deoxy-D-glucose  (cytosol)

102. Acetyl-CoA:chloramphenicol O3-acetyltransferase (rxn02199), EC 2.3.1.28
   Acetyl-CoA + Chloramphenicol -> CoA + Chloramphenicol 3-acetate  (cytosol)

103. Acyl-CoA:beta-D-galactoside 6-acetyltransferase (rxn06190), EC 2.3.1.18
   Acetyl-CoA + beta-D-Galactoside -> CoA + 6-Acetyl-beta-D-galactoside  (cytosol)

104. Acetyl-CoA:carbon-dioxide ligase (ADP-forming) (rxn06673), EC 6.4.1.2
   Acetyl-CoA + Carboxybiotin-carboxyl-carrier protein -> Malonyl-CoA + Holo-[carboxylase]  (cytosol)

105. biotin-carboxyl-carrier-protein:carbon-dioxide ligase (ADP-forming) (rxn06672), EC 6.3.4.14
   ATP + H2CO3 + Holo-[carboxylase] <-> ADP + Phosphate + H+ + Carboxybiotin-carboxyl-carrier protein  (cytosol)

106. D-glucose O-acetyltransferase (rxn08607), EC 2.3.1.79
   Acetyl-CoA + D-Glucose -> CoA + 6-Acetyl-D-glucose  (cytosol)

107. Enoyl-CoA hydratase/aldolase (rxn12676)
   H2O + 4-Coumaroyl-CoA <-> Acetyl-CoA + p-Hydroxybenzaldehyde  (cytosol)

108. 4-hydroxybenzoyl-CoA formation (rxn13207)
   H2O + NAD + CoA + 4-Coumaroyl-CoA <-> NADH + Acetyl-CoA + H+ + 4-hydroxybenoyl-CoA  (cytosol)

109. 4-hydroxybenzoate formation (rxn13208)
   H2O + 4-hydroxybenoyl-CoA <-> CoA + H+ + 4-Hydroxybenzoate  (cytosol)

110. 4-hydroxy-benzyl-alcohol dehydrogenase (rxn12239)
   NAD + 4-Hydroxy-benzylalcohol <-> NADH + H+ + p-Hydroxybenzaldehyde  (cytosol)

111. 10-Formyltetrahydrofolate:L-glutamate ligase (ADP-forming) (rxn01210), EC 6.3.2.12, 6.3.2.17
   ATP + L-Glutamate + 10-Formyltetrahydrofolate -> ADP + Phosphate + H+ + 10-Formyl-THF-L-glutamate  (cytosol)

112. 10-Formyltetrahydrofolyl L-glutamate:L-glutamate gamma-ligase (rxn06882), EC 6.3.2.17
   ATP + L-Glutamate + 10-Formyl-THF-L-glutamate -> ADP + Phosphate + H+ + 10-Formyl-THF-polyglutamate  (cytosol)

113. Aromatic-amino-acid:2-oxoglutarate aminotransferase (rxn02236), EC 2.6.1.57
   L-Glutamate + Aromatic oxo acid -> 2-Oxoglutarate + 3 H+ + Aromatic amino acid  (cytosol)

114. 4-Hydroxy-L-glutamate:2-oxoglutarate aminotransferase (rxn02339), EC 2.6.1.23, 2.6.1.1
   2-Oxoglutarate + 4-Hydroxy-L-glutamate <-> L-Glutamate + 4-Hydroxy-2-oxoglutarate  (cytosol)

115. D-Lysine:2-oxoglutarate aminotransferase (rxn11943), EC 2.6.1.21
   2-Oxoglutarate + D-Lysine <-> L-Glutamate + 2-Oxo-6-aminocaproate  (cytosol)

116. rxn11732, EC 1.1.1.95
   NADH + 2-Oxoglutarate + H+ -> NAD + 2-Hydroxyglutarate  (cytosol)

117. Ferredoxin:NADP+ oxidoreductase (rxn05937), EC 1.18.1.2
   NADP + H+ + Reducedferredoxin <-> NADPH + Oxidizedferredoxin  (cytosol)

118. Reduced ferredoxin:H+ oxidoreductase (rxn05759), EC 1.12.7.2
   2 Oxidizedferredoxin + H2 -> 2 H+ + 2 Reducedferredoxin  (cytosol)

119. 2-oxobutanoate:ferredoxin 2-oxidoreductase (CoA-propionylating) (rxn05940), EC 1.2.7.1, 1.2.7.2
   CoA + 2-Oxobutyrate + Oxidizedferredoxin <-> CO2 + H+ + Propionyl-CoA + Reducedferredoxin  (cytosol)

120. PDH2 (rxn10951), EC 1.2.7.1
   CoA + Pyruvate + FMN + H+ -> CO2 + Acetyl-CoA + FMNH2  (cytosol)

121. TMDSf (rxn11007), EC 2.1.1.45
   5-10-Methylenetetrahydrofolate + dUMP + FMNH2 <-> FMN + Tetrahydrofolate + dTMP  (cytosol)

122. 5,6,7,8-Tetrahydrofolate:NAD+ oxidoreductase (rxn00685), EC 1.5.1.3
   NAD + Tetrahydrofolate -> NADH + 3 H+ + Folate  (cytosol)

123. 5,6,7,8-Tetrahydrofolate:NADP+ oxidoreductase (rxn00687), EC 1.5.1.3
   NADP + Tetrahydrofolate -> NADPH + 3 H+ + Folate  (cytosol)

124. Hypothetical enzyme (rxn13147)
   H2O + Pyruvate + Glyceraldehyde3-phosphate -> Phosphate + CO2 + 1-Deoxy-D-xylulose  (cytosol)

125. thiazole synthesis from xylulose (rxn10816)
   L-Tyrosine + L-Cysteine + 1-Deoxy-D-xylulose -> H2O + CO2 + NH3 + Pyruvate + 2 H+ + 4-Methyl-5--2-hydroxyethyl-thiazole + 4-Hydroxy-benzylalcohol  (cytosol)

126. rxn90004, EC 2.7.1.40
   Pyruvate + dCTP <-> Phosphoenolpyruvate + dCDP  (cytosol)

127. CTP:pyruvate O2-phosphotransferase (rxn00411), EC 2.7.1.40
   Phosphoenolpyruvate + CDP -> Pyruvate + CTP  (cytosol)

128. rxn90005, EC 2.7.1.40
   Pyruvate + TTP <-> Phosphoenolpyruvate + dTDP  (cytosol)

129. UTP:pyruvate O2-phosphotransferase (rxn00460), EC 2.7.1.40
   UDP + Phosphoenolpyruvate -> Pyruvate + UTP  (cytosol)

130. UTP:D-fructose-6-phosphate 1-phosphotransferase (rxn00556), EC 2.7.1.11
   UTP + D-fructose-6-phosphate -> UDP + D-fructose-1,6-bisphosphate  (cytosol)

131. UTP:Sedoheptulose 7-phosphate 1-phosphotransferase (rxn01347), EC 2.7.1.11
   UTP + Sedoheptulose7-phosphate -> UDP + Sedoheptulose 1,7-bisphosphate  (cytosol)

132. UDP-N-acetylglucosamine diphosphorylase (rxn09486), EC 2.7.7.23
   UTP + N-Acetyl-D-glucosamine1-phosphate <-> PPi + UDP-N-acetyl-D-galactosamine  (cytosol)

133. UDP-N-acetyl-D-galactosamine pyrophosphohydrolase (periplasm) (rxn09340), EC 3.6.1.45
   H2O + UDP-N-acetyl-D-galactosamine -> UMP + N-Acetyl-D-galactosamine 1-phosphate  (cytosol)

134. UDPMurAc(oyl-L-Ala-D-gamma-Glu-L-Lys-D-Ala-D-Ala):undecaprenyl- (rxn03902), EC 2.7.8.13
   Undecaprenylphosphate + UDP-N-acetylmuramoyl-L-alanyl-D-glutamyl-L-lysyl-D-alanyl-D-alanine <-> UMP + N-acetylmuramoyl-L-alanyl-D-glutamyl-L-lysyl-D-alanyl-D-alanine-diphosphoundecaprenol  (cytosol)

135. UDP-N-acetylglucosamine-N-acetylmuramyl-(pentapeptide)pyrophosphoryl-undecaprenol N-acetylglucosamine transferase (rxn03405), EC 2.4.1.227
   UDP-N-acetylglucosamine + N-acetylmuramoyl-L-alanyl-D-glutamyl-L-lysyl-D-alanyl-D-alanine-diphosphoundecaprenol <-> UDP + Undecaprenyl-diphospho-N-acetylmuramoyl-(N-acetylglucosamine)-L-alanyl-D-glutamyl-L-lysyl-D-alanyl-D-alanine  (cytosol)

136. ITP:pyruvate O2-phosphotransferase (rxn00517), EC 2.7.1.40
   Phosphoenolpyruvate + IDP -> Pyruvate + ITP  (cytosol)

137. ITP:D-fructose-6-phosphate 1-phosphotransferase (rxn00557), EC 2.7.1.11
   ITP + D-fructose-6-phosphate -> IDP + D-fructose-1,6-bisphosphate  (cytosol)

138. adentylate kinase (ITP) (rxn08067), EC 2.7.4.3
   AMP + ITP <-> ADP + IDP  (cytosol)

139. ITP:Sedoheptulose 7-phosphate 1-phosphotransferase (rxn01348), EC 2.7.1.11
   ITP + Sedoheptulose7-phosphate -> IDP + Sedoheptulose 1,7-bisphosphate  (cytosol)

140. CTP:D-fructose-6-phosphate 1-phosphotransferase (rxn00554), EC 2.7.1.11
   CTP + D-fructose-6-phosphate -> CDP + D-fructose-1,6-bisphosphate  (cytosol)

141. CTP:Sedoheptulose 7-phosphate 1-phosphotransferase (rxn01346), EC 2.7.1.11
   CTP + Sedoheptulose7-phosphate -> CDP + Sedoheptulose 1,7-bisphosphate  (cytosol)

142. CTP:N-acylneuraminate cytidylyltransferase (rxn01892), EC 2.7.7.43
   CTP + N-Acylneuraminate -> PPi + CMP-N-acylneuraminate  (cytosol)

143. ribonucleoside-triphosphate reductase (CTP) (flavodoxin) (rxn09237)
   CTP + flavodoxin (reduced) <-> H2O + dCTP + flavodoxin (oxidized)  (cytosol)

144. flavodoxin reductase (NADPH) (rxn08519), EC 1.18.1.2
   NADPH + H+ + flavodoxin (oxidized) <-> NADP + flavodoxin (reduced)  (cytosol)

145. ribonucleoside-triphosphate reductase (ATP) (flavodoxin) (rxn09235)
   ATP + flavodoxin (reduced) <-> H2O + dATP + flavodoxin (oxidized)  (cytosol)

146. rxn90003, EC 2.7.2.3
   H+ + dATP + 3-Phosphoglycerate <-> dADP + 1,3-Bisphospho-D-glycerate  (cytosol)

147. rxn90002, EC 2.7.2.3
   H+ + 3-Phosphoglycerate + dGTP <-> 1,3-Bisphospho-D-glycerate + dGDP  (cytosol)

148. phosphopantothenate-cysteine ligase (rxn10003), EC 6.3.2.5
   CTP + L-Cysteine + 4-phosphopantothenate -> Phosphate + H+ + CDP + (R)-4'-Phosphopantothenoyl-L-cysteine  (cytosol)

149. S-(5-deoxy-D-ribos-5-yl)-L-homocysteine homocysteine-lyase (rxn00955), EC 4.4.1.21
   H2O + S-Ribosylhomocysteine -> D-Ribose + Homocysteine  (cytosol)

150. ATP:cellobiose 6-phosphotransferase (rxn01049), EC 2.7.1.85
   ATP + CELB -> ADP + cellobiose 6-phoshate  (cytosol)

151. 6-Phospho-beta-D-glucosyl-(1,4)-D-gluxose glucohydrolase (rxn00608), EC 3.2.1.86
   H2O + cellobiose 6-phoshate -> D-Glucose + D-glucose-6-phosphate  (cytosol)

152. Amylomaltase (maltohexaose) (rxn08129), EC 2.4.1.25
   Maltose + Maltohexaose <-> D-Glucose + Maltoheptaose  (cytosol)

153. Glucokinase (rxn09502), EC 2.7.1.2
   ATP + D-Glucose -> ADP + beta-D-Glucose 6-phosphate  (cytosol)

154. beta-glucosidase (methyl-alpha-D-glucoside) (rxn09978), EC 3.2.1.21
   H2O + alpha-Methyl-D-glucoside <-> D-Glucose + Methanol  (cytosol)

155. beta-glucosidase (rxn09979), EC 3.2.1.21
   H2O + beta-Methylglucoside <-> D-Glucose + Methanol  (cytosol)

156. Protein-L-glutamate-O4-methyl-ester acylhydrolase (rxn06196), EC 3.1.1.61
   H2O + Protein glutamate methyl ester <-> H+ + Methanol + Protein glutamate  (cytosol)

157. S-Adenosyl-L-methionine:protein-L-glutamate O-methyltransferase (rxn06195), EC 2.1.1.80
   S-Adenosyl-L-methionine + Protein glutamate -> S-Adenosyl-homocysteine + Protein glutamate methyl ester  (cytosol)

158. precorrin-6Y C5,15-methyltransferase (decarboxylating) (rxn04051), EC 2.1.1.132
   2 S-Adenosyl-L-methionine + Cobalt-precorrin 6B <-> CO2 + 2 S-Adenosyl-homocysteine + H+ + Cobalt-precorrin 8  (cytosol)

159. uroporphyrinogen methyltransferase (rxn09557), EC 2.1.1.107
   2 S-Adenosyl-L-methionine + UroporphyrinogenIII <-> 2 S-Adenosyl-homocysteine + 4 H+ + Sirohydrochlorin  (cytosol)

160. sirohydrochlorin ferrochelatase (rxn12221)
   Fe2+ + Sirohydrochlorin <-> 2 H+ + Siroheme  (cytosol)

161. D-Glucose-6-phosphate ketol-isomerase (rxn00558), EC 5.3.1.9
   D-glucose-6-phosphate <-> D-fructose-6-phosphate  (cytosol)

162. Pyrophosphate:D-fructose-6-phosphate 1-phosphotransferase (rxn00551), EC 2.7.1.90
   PPi + D-fructose-6-phosphate -> Phosphate + H+ + D-fructose-1,6-bisphosphate  (cytosol)

163. rxn11511, EC 3.5.-.-
   H2O + Fructoselysine 6-phosphate <-> L-Lysine + D-glucose-6-phosphate  (cytosol)

164. Lysyl-tRNA synthetase (rxn08857), EC 6.1.1.6
   ATP + L-Lysine + H+ + tRNA(Lys) -> PPi + AMP + L-Lysine-tRNA (Lys)  (cytosol)

165. Lactose 6-phosphate galactohydrolase (rxn01228), EC 3.2.1.23
   H2O + Lactose-6-phosphate -> Phosphate + H+ + LACT  (cytosol)

166. Lactose galactohydrolase (rxn00816), EC 3.2.1.108, 3.2.1.23
   H2O + LACT -> D-Glucose + Galactose  (cytosol)

167. aldose-1-epimerase (rxn08582), EC 5.1.3.3
   beta D-Galactose <-> Galactose  (cytosol)

168. butanoate:NAD+ delta2-oxidoreductase (rxn01237), EC 1.3.1.31
   NADH + H+ + 2-Butenoate -> NAD + Butyrate  (cytosol)

169. N-Acyl-O-acetylneuraminate O-acetylesterase (rxn01321), EC 3.1.1.53
   H2O + N-Acetyl-O-acetylneuraminate -> Acetate + H+ + Neu5Ac  (cytosol)

170. Pyrimidine-5'-nucleotide phosphoribo(deoxyribo)hydrolase (rxn01562), EC 3.2.2.10
   H2O + Pyrimidine 5'-nucleotide -> 3 H+ + ribose-5-phosphate + Pyrimidine  (cytosol)

171. D-Sedoheptulose-7-phosphate:thiamin diphosphate (rxn04678), EC 2.2.1.1
   TPP + Sedoheptulose7-phosphate <-> ribose-5-phosphate + 2-(1,2-Dihydroxyethyl)-TPP  (cytosol)

172. D-xylulose-5-phosphate:thiamin diphosphate (rxn04676), EC 2.2.1.1, 2.2.1.3
   TPP + D-Xylulose5-phosphate <-> Glyceraldehyde3-phosphate + 2-(1,2-Dihydroxyethyl)-TPP  (cytosol)

173. Pyrimidine-nucleoside:orthophosphate alpha-D-ribosyltransferase (rxn01650), EC 2.4.2.2
   Phosphate + N-D-Ribosylpyrimidine <-> Pyrimidine + Ribose 1-phosphate  (cytosol)

174. Purine nucleoside:orthophosphate ribosyltransferase (rxn01684), EC 2.4.2.1
   Phosphate + H+ + Nebularine <-> Purine + Ribose 1-phosphate  (cytosol)

175. Shikimate:NADP+ 5-oxidoreductase (rxn01741), EC 1.1.1.25
   NADPH + H+ + 5-Dehydroshikimate -> NADP + Shikimate  (cytosol)

176. 2-Acyl-sn-glycero-3-phosphocholine acylhydrolase (rxn01982), EC 3.1.1.5
   H2O + 3-Lysolecithin -> Carboxylic acid + H+ + Glycerophosphocholine  (cytosol)

177. D-O-Phosphoserine phosphohydrolase (rxn02046), EC 3.1.3.3
   H2O + D-O-Phosphoserine -> Phosphate + H+ + D-Serine  (cytosol)

178. 3'-Ribonucleotide phosphohydrolase (rxn02195), EC 3.1.3.6
   H2O + 3'-Ribonucleotide -> Phosphate + H+ + Ribonucleoside  (cytosol)

179. 1-Palmitoylglycerol-3-phosphate:NADP+ oxidoreductase (rxn02410), EC 1.1.1.101
   NADPH + H+ + Palmitoylglycerone phosphate -> NADP + 1-Palmitoylglycerol 3-phosphate  (cytosol)

180. Nucleoside-2',3'-cyclic-phosphate 3'-nucleotidohydrolase (rxn02454), EC 3.1.4.16
   H2O + 2',3'-Cyclic nucleotide -> Nucleoside 3'-phosphate  (cytosol)

181. Galactosylglycerol galactohydrolase (rxn02581), EC 3.2.1.23
   H2O + Galactosylglycerol -> Glycerol + Galactose  (cytosol)

182. Trihexosylceramide N-acetylhexosaminohydrolase (rxn02922), EC 3.2.1.52
   H2O + Globoside -> N-Acetyl-D-chondrosamine + Trihexosylceramide  (cytosol)

183. 3-Phospho-D-erythronate hydro-lyase (rxn02936), EC 4.2.1.11
   3-Phospho-D-erythronate <-> H2O + Phosphoenol-4-deoxy-3-tetrulosonate  (cytosol)

184. Glycodeoxycholate amidohydrolase (rxn03094), EC 3.5.1.24
   H2O + Glycodeoxycholate <-> Glycine + Deoxycholate  (cytosol)

185. Succinyl-CoA:glycine C-succinyl-transferase(decarboxylating) (rxn00600), EC 2.3.1.37
   Glycine + Succinyl-CoA <-> CoA + 2-Amino-3-oxoadipate  (cytosol)

186. Succinyl-CoA:glycine C-succinyl-transferase(decarboxylating) (rxn01627), EC 2.3.1.37
   H+ + 2-Amino-3-oxoadipate -> CO2 + 5-Aminolevulinate  (cytosol)

187. Taurodeoxycholate amidohydrolase (rxn03095), EC 3.5.1.24
   H2O + Taurodeoxycholate <-> Taurine + Deoxycholate  (cytosol)

188. 1-(1-Alkenyl)-sn-glycero-3-phosphocholine acylhydrolase (rxn03102), EC 3.1.1.5
   H2O + 1-Alkenylglycerophosphocholine -> H+ + Glycerophosphocholine + Alkenate  (cytosol)

189. ATP:L-methione S-adenosyltransferase (rxn03264), EC 2.5.1.6
   H2O + ATP + Selenomethionine <-> Phosphate + PPi + Se-Adenosylselenomethionine  (cytosol)

190. dTDP-6-deoxy-L-mannose:NADP+ 4-oxidoreductase (rxn03269), EC 1.1.1.133
   NADPH + H+ + GDP-4-oxo-L-rhamnose -> NADP + GDP-L-rhamnose  (cytosol)

191. rxn03282, EC 1.1.1.1
   NAD + 5beta-Cholestane-3alpha,7alpha,26-triol <-> NADH + H+ + 3alpha,7alpha-Dihydroxy-5beta-cholestan-26-al  (cytosol)

192. Gal-beta1->3GalNAc-beta1->4Gal-beta1->4Glc-beta1->1'Cer (rxn03462), EC 3.2.1.23
   H2O + GA1 -> Galactose + GA2  (cytosol)

193. beta-D-Galactosyl-1,4-beta-D-glucosylceramide (rxn02495), EC 3.2.1.52
   H2O + GA2 -> N-Acetyl-D-chondrosamine + LacCer  (cytosol)